Porphyrin metabolism - Candidatus Nitrosoglobus terrae
KEGG pathway ntt00860
Organism: Candidatus Nitrosoglobus terrae (Prokaryotes > Bacteria > other Gammaproteobacteria > Nitrosoglobus)
Derived from the reference map by orthology, which does not show that the pathway is active here.
Class: Metabolism > Metabolism of cofactors and vitamins

Porphyrins are a group of chemical compounds with the backbone ring structure consisting of four linked pyrrole units. Metal complexes of porphyrins, as well as those of corrinoids with the one-carbon shorter ring structure, play important biological roles. They include iron-containing heme, magnesium-containing chlorophyll, nickel-containing coenzyme F430 and cobalt-containing cobamide (such as vitamin B12 coenzyme) as shown in this map.

[Heme biosynthesis, plants and bacteria, glutamate => heme (module M00121, complete in this genome)]
Step 1: L-Glutamate => L-Glutamyl-tRNA(Glu). tRNA(Glu) + L-Glutamate + ATP <=> L-Glutamyl-tRNA(Glu) + Diphosphate + AMP (R05578, EC 6.1.1.17). Catalysed by glutamyl-tRNA synthetase: TAO_1750.
Step 2: L-Glutamyl-tRNA(Glu) => (S)-4-Amino-5-oxopentanoate. L-Glutamyl-tRNA(Glu) + NADPH + H+ <=> (S)-4-Amino-5-oxopentanoate + tRNA(Glu) + NADP+ (R04109, EC 1.2.1.70). Catalysed by glutamyl-tRNA reductase: TAO_1809.
Step 3: (S)-4-Amino-5-oxopentanoate => 5-Aminolevulinate. 5-Aminolevulinate <=> (S)-4-Amino-5-oxopentanoate (R02272, EC 5.4.3.8). Catalysed by glutamate-1-semialdehyde 2,1-aminomutase: TAO_0288.
Step 4: 5-Aminolevulinate => Porphobilinogen. 2 5-Aminolevulinate <=> Porphobilinogen + 2 H2O (R00036, EC 4.2.1.24). Catalysed by porphobilinogen synthase: TAO_0397.
Step 5: Porphobilinogen => Hydroxymethylbilane. 4 Porphobilinogen + H2O <=> Hydroxymethylbilane + 4 Ammonia (R00084, EC 2.5.1.61). Catalysed by hydroxymethylbilane synthase: TAO_1817.
Step 6: Hydroxymethylbilane => Uroporphyrinogen III. Hydroxymethylbilane <=> Uroporphyrinogen III + H2O (R03165, EC 4.2.1.75). Catalysed by uroporphyrinogen-III synthase: TAO_1816.
Step 7: Uroporphyrinogen III => Coproporphyrinogen III. Uroporphyrinogen III <=> Coproporphyrinogen III + 4 CO2 (R03197, EC 4.1.1.37). Catalysed by uroporphyrinogen decarboxylase: TAO_1639.
Step 8: Coproporphyrinogen III => Protoporphyrinogen IX. Coproporphyrinogen III + Oxygen <=> Protoporphyrinogen IX + 2 CO2 + 2 H2O (R03220, EC 1.3.3.3). Catalysed by coproporphyrinogen III oxidase: TAO_0374.
Step 9: Protoporphyrinogen IX => Protoporphyrin. Protoporphyrinogen IX + 3 Acceptor <=> Protoporphyrin + 3 Reduced acceptor (R12605, EC 1.3.99.-). Catalysed by protoporphyrinogen IX oxidase: TAO_0346.
Step 10: Protoporphyrin => Heme. Protoporphyrin + Fe2+ <=> Heme + 2 H+ (R00310, EC 4.98.1.1). Catalysed by protoporphyrin/coproporphyrin ferrochelatase: TAO_0464.

[Siroheme biosynthesis, glutamyl-tRNA => siroheme (module M00846, complete in this genome)]
Step 1: L-Glutamyl-tRNA(Glu) => (S)-4-Amino-5-oxopentanoate. Reaction R04109 (TAO_1809), as in step 2 of module M00121.
Step 2: (S)-4-Amino-5-oxopentanoate => 5-Aminolevulinate. Reaction R02272 (TAO_0288), as in step 3 of module M00121.
Step 3: 5-Aminolevulinate => Porphobilinogen. Reaction R00036 (TAO_0397), as in step 4 of module M00121.
Step 4: Porphobilinogen => Hydroxymethylbilane. Reaction R00084 (TAO_1817), as in step 5 of module M00121.
Step 5: Hydroxymethylbilane => Uroporphyrinogen III. Reaction R03165 (TAO_1816), as in step 6 of module M00121.
Step 6: Uroporphyrinogen III => Precorrin 2. 2 S-Adenosyl-L-methionine + Uroporphyrinogen III <=> 2 S-Adenosyl-L-homocysteine + Precorrin 2 (R03194, EC 2.1.1.107). Catalysed by uroporphyrin-III C-methyltransferase / precorrin-2 dehydrogenase / sirohydrochlorin ferrochelatase: TAO_0922; uroporphyrin-III C-methyltransferase: TAO_1815.
Step 7: Precorrin 2 => Sirohydrochlorin. Precorrin 2 + NAD+ <=> Sirohydrochlorin + NADH + H+ (R03947, EC 1.3.1.76). Catalysed by uroporphyrin-III C-methyltransferase / precorrin-2 dehydrogenase / sirohydrochlorin ferrochelatase: TAO_0922.
Step 8: Sirohydrochlorin => Siroheme. Siroheme + 2 H+ <=> Fe2+ + Sirohydrochlorin (R02864, EC 4.99.1.4). Catalysed by uroporphyrin-III C-methyltransferase / precorrin-2 dehydrogenase / sirohydrochlorin ferrochelatase: TAO_0922.

[Further reactions]
* Coproporphyrin III => Fe-coproporphyrin III. Fe-coproporphyrin III + 2 H+ <=> Coproporphyrin III + Fe2+ (R11329, EC 4.99.1.9). Catalysed by protoporphyrin/coproporphyrin ferrochelatase: TAO_0464.
* Uroporphyrinogen I => Coproporphyrinogen I. Uroporphyrinogen I <=> Coproporphyrinogen I + 4 CO2 (R04972, EC 4.1.1.37). Catalysed by uroporphyrinogen decarboxylase: TAO_1639.
* Fe2+ => Fe3+. Oxygen + 4 Fe2+ + 4 H+ <=> 4 Fe3+ + 2 H2O (R00078, EC 1.16.3.1). Catalysed by bacterioferritin: TAO_1102.
* Heme => Heme O. Heme + H2O + trans,trans-Farnesyl diphosphate <=> Heme O + Diphosphate (R07411, EC 2.5.1.141). Catalysed by heme o synthase: TAO_0054.
* Heme O => Heme A. Heme O + H2O + 2 Acceptor <=> Heme A + 2 Reduced acceptor (R07412, EC 1.17.99.9). Catalysed by heme a synthase: TAO_0053.

[Compounds on the reference map, across all species]
L-Glutamate; Heme; Glycine; L-Threonine; Cobamide coenzyme; 5-Aminolevulinate; Bilirubin; Biliverdin; Cytochrome c; Cob(II)alamin; Siroheme; Cob(I)alamin; Porphobilinogen; Aquacob(III)alamin; Hydroxymethylbilane; Uroporphyrinogen III; Protoporphyrinogen IX; Hemoglobin; Chlorophyllide; Protoporphyrin; Precorrin 2; Uroporphyrin III; 4,5-Dioxopentanoate; Cyanocobalamin; Protochlorophyllide; L-Glutamyl-tRNA(Glu); Transferrin[Fe(II)]2; Dimethylbenzimidazole; Transferrin[Fe(III)]2; (R)-1-Aminopropan-2-ol; Coproporphyrinogen III; Aminoimidazole ribotide; Magnesium protoporphyrin; (S)-4-Amino-5-oxopentanoate; D-1-Aminopropan-2-ol O-phosphate; Magnesium protoporphyrin monomethyl ester; N1-(5-Phospho-alpha-D-ribosyl)-5,6-dimethylbenzimidazole; Chlorophyll a; Chlorophyll b; Uroporphyrinogen I; Uroporphyrin I; Coproporphyrinogen I; Coproporphyrin I; Coproporphyrin III; Precorrin 3A; Cobyrinate; Cobinamide; alpha-Ribazole; Coenzyme F430; Sirohydrochlorin; Apoferritin; Apotransferrin; Oxyhemoglobin; Myoglobin; Cytochrome a; Catalase; Peroxidase; (3Z)-Phycocyanobilin; Bilirubin beta-diglucuronide; L-Urobilinogen; I-Urobilinogen; D-Urobilinogen; L-Urobilin; Urobilin; D-Urobilin; Pheophytin a; Bacteriopheophytin; (3Z)-Phycoerythrobilin; (3Z)-Phytochromobilin; Precorrin 6Y; Precorrin 6X; Hydrogenobyrinate; Precorrin 3B; Precorrin 4; Precorrin 8X; Precorrin 5; Hydrogenobyrinate a,c diamide; Cob(II)yrinate a,c diamide; Cob(I)yrinate a,c diamide; Adenosyl cobyrinate a,c diamide; Adenosyl cobyrinate hexaamide; Adenosyl cobinamide; Adenosyl cobinamide phosphate; Adenosine-GDP-cobinamide; Bacteriochlorophyll a; Bacteriochlorophyll b; Cobalt-sirohydrochlorin; Cobalt-precorrin 4; Cobalt-precorrin 6; Cobalt-dihydro-precorrin 6; Cobalt-precorrin 8; 15,16-Dihydrobiliverdin; 13(1)-Hydroxy-magnesium-protoporphyrin IX 13-monomethyl ester; 13(1)-Oxo-magnesium-protoporphyrin IX 13-monomethyl ester; Divinylprotochlorophyllide; Divinyl chlorophyllide a; Divinylchlorophyll a; Zn-Bacteriochlorophyll a; L-Threonine O-3-phosphate; Fe2+; Fe3+; Heme A; Heme O; Cobalt-precorrin 5A; Cobalt-precorrin 5B; Cobalt-precorrin 7; 7(1)-Hydroxychlorophyllide a; Chlorophyllide b; Cobalt-factor III; Pheophorbide a; Red chlorophyll catabolite; Pyropheophorbide a; Primary fluorescent chlorophyll catabolite; 7(1)-Hydroxychlorophyll a; 3-Vinylbacteriochlorophyllide a; 3-Hydroxyethylbacteriochlorophyllide a; 3-Hydroxyethylchlorophyllide a; Bacteriochlorophyllide a; Bacteriochlorophyllide b; 8-Ethyl-12-methyl-3-vinylbacteriochlorophyllide d; Bacteriochlorophyllide d; Bacteriochlorophyllide c; Bacteriochlorophyll d; Bacteriochlorophyll c; Ferritin; 5-Oxo-delta-bilirubin; Geranylgeranyl bacteriochlorophyllide a; Fe-coproporphyrin III; 8,12-Diethyl-3-vinylbacteriochlorophyllide d; 12-Ethyl-8-propyl-3-vinylbacteriochlorophyllide d; 12-Ethyl-8-isobutyl-3-vinylbacteriochlorophyllide d; 8-Ethyl-12-methylbacteriochlorophyllide d; 8,12-Diethylbacteriochlorophyllide d; 12-Ethyl-8-propylbacteriochlorophyllide d; 12-Ethyl-8-isobutylbacteriochlorophyllide d; Geranylgeranyl bacteriochlorophyllide b; Nickel-sirohydrochlorin; Nickel-sirohydrochlorin a,c-diamide; 15,17(3)-Seco-F430-17(3)-acid; Bacteriochlorophyllide e; Biliverdin-IX-delta; Biliverdin-IX-beta; 5-Hydroxybenzimidazole; 12,18-Didecarboxysiroheme; Dihydro-heme d1; Heme d1; 5-Methoxybenzimidazole; 5-Methoxy-6-methylbenzimidazole

[Modules complete in this genome]
* Heme biosynthesis, plants and bacteria, glutamate => heme (M00121)
* Siroheme biosynthesis, glutamyl-tRNA => siroheme (M00846)

[Related pathways]
* Purine metabolism; Alanine, aspartate and glutamate metabolism; Glycine, serine and threonine metabolism; Riboflavin metabolism
